Organism: Nitrosomonas stercoris. Proteins placed by automatic annotation (unreviewed entries).

Sub-pathway: UDP-alpha-D-glucuronate from UDP-alpha-D-glucose
Step 1 of 1: UDP-glucose 6-dehydrogenase (EC 1.1.1.22). Genes: Nstercoris_00760 (A0A4Y1YK34)
  UDP-alpha-D-glucose + 2 NAD(+) + H2O = UDP-alpha-D-glucuronate + 2 NADH + 3 H(+) [RHEA:23596]

Pathway: UDP-alpha-D-glucuronate biosynthesis (nucleotide-sugar biosynthesis) in Nitrosomonas stercoris.
